One subsystem of AGORA2 Leuconostoc gelidum KCTC 3527, a genome-scale metabolic model of Leuconostoc gelidum KCTC 3527, version 2.01: 3 reactions and 3 genes.
Reactions are grouped by the subsystem they have in other AGORA2 strains.

1. Cystathionine Gamma-Lyase, EC 4.4.1.1
   H2O + selenomethionine <-> 2-Oxobutanoate + Methaneselenol + Ammonium  (cytoplasm)
   Genes: 927691.3.337.peg

2. selenocysteine synthase, EC 2.9.1.1
   Selenophosphate + L-Seryl-tRNA(Sec) -> H+ + phosphate + L-Selenocysteinyl-tRNA(Sec)  (cytoplasm)
   Genes: WP_010015240.1

3. Selanocystathionine Beta-Synthase, EC 4.2.1.22
   Selenohomocysteine + L-serine -> H2O + Selenocystathionine  (cytoplasm)
   Genes: EUI_RS0101750

Subsystem: Selenoamino acid metabolism